Glutathione metabolism - Spiractinospora alimapuensis
KEGG pathway saiu00480
Organism: Spiractinospora alimapuensis (Prokaryotes > Bacteria > Actinomycetota > Spiractinospora)
The steps and any description are KEGG's general ones. This genome's genes are matched to them by orthology.
Class: Metabolism > Metabolism of other amino acids

[Reactions]
5-Oxoproline => L-Glutamate. ATP + 5-Oxoproline + 2 H2O <=> ADP + Orthophosphate + L-Glutamate (R00251, EC 3.5.2.9). Catalysed by 5-oxoprolinase (ATP-hydrolysing) subunit A: J4H86_14680.
Glutathione => Cys-Gly + L-Glutamate. Glutathione + H2O <=> Cys-Gly + L-Glutamate (R00494, EC 3.4.19.13). Catalysed by gamma-glutamyltranspeptidase / glutathione hydrolase: J4H86_08440, J4H86_22055, J4H86_26875.
Cys-Gly => Glycine + L-Cysteine. Cys-Gly + H2O <=> L-Cysteine + Glycine (R00899, EC 3.4.11.1, 3.4.11.2). Catalysed by leucyl aminopeptidase: J4H86_05625, J4H86_10300; aminopeptidase N: pepN (J4H86_24715).
Glutathione + L-Amino acid => (5-L-Glutamyl)-L-amino acid + Cys-Gly. Glutathione + L-Amino acid <=> Cys-Gly + (5-L-Glutamyl)-L-amino acid (R01262, EC 2.3.2.2). Catalysed by gamma-glutamyltranspeptidase / glutathione hydrolase: J4H86_08440, J4H86_22055, J4H86_26875.
R-S-Glutathione => R-S-Cysteinylglycine + L-Glutamate. R-S-Glutathione + H2O <=> R-S-Cysteinylglycine + L-Glutamate (R03916, EC 2.3.2.2). Catalysed by gamma-glutamyltranspeptidase / glutathione hydrolase: J4H86_08440, J4H86_22055, J4H86_26875.
R-S-Cysteinylglycine => S-Substituted L-cysteine + Glycine. R-S-Cysteinylglycine + H2O <=> S-Substituted L-cysteine + Glycine (R04951, EC 3.4.11.1, 3.4.11.2). Catalysed by leucyl aminopeptidase: J4H86_05625, J4H86_10300; aminopeptidase N: pepN.
NADP+ => NADPH. Isocitrate + NADP+ <=> 2-Oxoglutarate + CO2 + NADPH + H+ (R00267, EC 1.1.1.42). Catalysed by isocitrate dehydrogenase: J4H86_20190.
NADP+ => NADPH. 6-Phospho-D-gluconate + NADP+ <=> D-Ribulose 5-phosphate + CO2 + NADPH + H+ (R01528, EC 1.1.1.44). Catalysed by 6-phosphogluconate dehydrogenase: gndA (J4H86_14325), gnd (J4H86_16455).
NADP+ => NADPH. beta-D-Glucose 6-phosphate + NADP+ <=> D-Glucono-1,5-lactone 6-phosphate + NADPH + H+ (R02736, EC 1.1.1.363, 1.1.1.49). Catalysed by glucose-6-phosphate 1-dehydrogenase: J4H86_26140.
Putrescine => Spermidine. S-Adenosylmethioninamine + Putrescine <=> 5'-Methylthioadenosine + Spermidine (R01920, EC 2.5.1.16). Catalysed by spermidine synthase: J4H86_06765.
Cadaverine => Aminopropylcadaverine. S-Adenosylmethioninamine + Cadaverine <=> 5'-Methylthioadenosine + Aminopropylcadaverine (R08359, EC 2.5.1.16). Catalysed by spermidine synthase: J4H86_06765.
